Protein biosynthesis > organelle machinery > translation elongation > elongation factor (EF-Tu)
Anthoceros agrestis, MapMan bin assignment (PLAZA 5.0)

Identifier: 17.7.4.1
Parent bin: Protein biosynthesis > organelle machinery > translation elongation

Genes assigned to this bin (2):
- AagrBONN_evm.TU.Sc2ySwM_117.2487
- AagrBONN_evm.TU.Sc2ySwM_117.3885
